Fructose and mannose metabolism in Enterococcus flavescens ERR2221403
Subsystem of AGORA2 Enterococcus flavescens ERR2221403, a genome-scale metabolic model of Enterococcus flavescens ERR2221403, version 2.01. It holds 11 reactions and 19 genes.

1. D-Fructose 1-Phosphate D-Glyceraldehyde-3-Phosphate-Lyase, EC 4.1.2.13
   D-Fructose 1-phosphate <-> Dihydroxyacetone phosphate + D-Glyceraldehyde  (cytosol)
   Genes: ERR2221403.contigs.RAST.CDS.1746 or ERR2221403.contigs.RAST.CDS.788 or ERR2221403.contigs.RAST.CDS.3418

2. Rhamnulose-1-phosphate aldolase, EC 4.1.2.19
   L-Rhamnulose 1-phosphate <-> Dihydroxyacetone phosphate + (S)-lactaldehyde  (cytosol)
   Genes: ERR2221403.contigs.RAST.CDS.3274 or ERR2221403.contigs.RAST.CDS.3525

3. mannitol-1-phosphate 5-dehydrogenase, EC 1.1.1.17
   D-Mannitol 1-phosphate + NAD+ <-> D-Fructose 6-phosphate + H+ + NADH  (cytosol)
   Genes: ERR2221403.contigs.RAST.CDS.504

4. D-Fructose-6-phosphate D-erythrose-4-phosphate-lyase, EC 4.1.2.22
   D-Fructose 6-phosphate + phosphate -> Acetyl phosphate + D-Erythrose 4-phosphate + H2O  (cytosol)
   Genes: ERR2221403.contigs.RAST.CDS.3046

5. Mannose-6-Phosphate Isomerase, EC 5.3.1.8
   D-Mannose 6-phosphate <-> D-Fructose 6-phosphate  (cytosol)
   Genes: ERR2221403.contigs.RAST.CDS.3083 or ERR2221403.contigs.RAST.CDS.1949

6. Alpha-galactosidase (EC 3.2.1.22)
   H2O + mannotriose (beta-1,4) <-> D-Galactose + Melibiose  (cytosol)
   Genes: ERR2221403.contigs.RAST.CDS.2663 or ERR2221403.contigs.RAST.CDS.2825 or ERR2221403.contigs.RAST.CDS.2723

7. Phosphomannomutase, EC 5.4.2.8
   D-Mannose 1-phosphate <-> D-Mannose 6-phosphate  (cytosol)
   Genes: ERR2221403.contigs.RAST.CDS.738

8. L-rhamnose isomerase, EC 5.3.1.14
   L-Rhamnose <-> L-Rhamnulose  (cytosol)
   Genes: ERR2221403.contigs.RAST.CDS.3526

9. rhamnulokinase, EC 2.7.1.5
   ATP + L-Rhamnulose -> ADP + H+ + L-Rhamnulose 1-phosphate  (cytosol)
   Genes: ERR2221403.contigs.RAST.CDS.3527

10. xylose isomerase, EC 5.3.1.5
   D-glucose <-> D-Fructose  (cytosol)
   Genes: ERR2221403.contigs.RAST.CDS.1835

11. Hexokinase (D-Fructose:ATP), EC 2.7.1.1, 2.7.1.4
   ATP + D-Fructose -> ADP + D-Fructose 6-phosphate + H+  (cytosol)
   Genes: ERR2221403.contigs.RAST.CDS.1028 or ERR2221403.contigs.RAST.CDS.2804 or ERR2221403.contigs.RAST.CDS.1699

Genes: ERR2221403.contigs.RAST.CDS.3046, ERR2221403.contigs.RAST.CDS.1746, ERR2221403.contigs.RAST.CDS.788, ERR2221403.contigs.RAST.CDS.3418, ERR2221403.contigs.RAST.CDS.1028, ERR2221403.contigs.RAST.CDS.2804, ERR2221403.contigs.RAST.CDS.1699, ERR2221403.contigs.RAST.CDS.504, ERR2221403.contigs.RAST.CDS.3083, ERR2221403.contigs.RAST.CDS.1949, ERR2221403.contigs.RAST.CDS.2663, ERR2221403.contigs.RAST.CDS.2825, ERR2221403.contigs.RAST.CDS.2723, ERR2221403.contigs.RAST.CDS.738, ERR2221403.contigs.RAST.CDS.3526, ERR2221403.contigs.RAST.CDS.3527, ERR2221403.contigs.RAST.CDS.3274, ERR2221403.contigs.RAST.CDS.3525, ERR2221403.contigs.RAST.CDS.1835